Organism: Longimonas halophila. Proteins placed by automatic annotation (unreviewed entries).

Member: tRNA-guanosine(34) preQ1 transglycosylase (EC 2.4.2.29). Genes: tgt (CRI93_05575, A0A2H3P887)
  7-aminomethyl-7-carbaguanine + guanosine(34) in tRNA = 7-aminomethyl-7-carbaguanosine(34) in tRNA + guanine [RHEA:24104]
Member: S-adenosylmethionine:tRNA ribosyltransferase-isomerase (EC 2.4.99.17). Genes: queA (CRI93_06280, A0A2H3P8M1)
  7-aminomethyl-7-carbaguanosine(34) in tRNA + S-adenosyl-L-methionine = epoxyqueuosine(34) in tRNA + adenine + L-methionine + 2 H(+) [RHEA:32155]
Member: epoxyqueuosine reductase (EC 1.17.99.6). Genes: queG (CRI93_13010, A0A2H3NLL4)
  epoxyqueuosine(34) in tRNA + AH2 = queuosine(34) in tRNA + A + H2O [RHEA:32159]

Pathway: tRNA-queuosine biosynthesis (trna modification) in Longimonas halophila.
